Fatty acid beta-oxidation in Desulfitobacterium chlororespirans DSM 11544

Class: Lipid metabolism. Proteins placed by automatic annotation (unreviewed entries).

Member: 3-hydroxyacyl-CoA dehydrogenase (EC 1.1.1.35). Genes: SAMN02745215_03269 (A0A1M7U9N8)
  a (3S)-3-hydroxyacyl-CoA + NAD(+) = a 3-oxoacyl-CoA + NADH + H(+) [RHEA:22432]
Member: short-chain-enoyl-CoA hydratase (EC 4.2.1.150). Genes: SAMN02745215_04090 (A0A1M7ULG6)
  a short-chain (3S)-3-hydroxyacyl-CoA = a short-chain (2E)-enoyl-CoA + H2O [RHEA:52664]
